Organism: Capsicum annuum
Source: MapMan bin assignment (PLAZA 5.0)

Red/far red (17):
CAN.G819.2, CAN.G1628.1, CAN.G92.14, CAN.G257.49, CAN.G177.7, CAN.G941.44, CAN.G1805.4, CAN.G244.12, CAN.G890.45, CAN.G543.2, CAN.G339.1, CAN.G945.2, CAN.G182.23, CAN.G180.6, CAN.G641.46, CAN.G429.2, CAN.G1248.10

UV-A/blue (35):
CAN.G27.57, CAN.G416.1, CAN.G366.7, CAN.G495.15, CAN.G128.129, CAN.G874.21, CAN.G1325.4, CAN.G134.159, CAN.G827.5, CAN.G282.129, CAN.G58.27, CAN.G53.18, CAN.G182.6, CAN.G65.108, CAN.G2012.1, CAN.G1867.4, CAN.G1425.9, CAN.G123.1, CAN.G1412.16, CAN.G1161.5, CAN.G150.5, CAN.G865.1, CAN.G279.4, CAN.G1358.13, CAN.G837.8,
CAN.G84.15, CAN.G26.47, CAN.G388.24, CAN.G767.33, CAN.G999.12, CAN.G195.2, CAN.G628.23, CAN.G637.53, CAN.G258.3, CAN.G101.4

UV-B (2):
CAN.G317.1, CAN.G7.11

MapMan bin: External stimuli response > light
Identifier: 26.1
Parent bin: External stimuli response
Child terms with annotated genes: External stimuli response > light > red/far red light (17); External stimuli response > light > UV-A/blue light (35); External stimuli response > light > UV-B light (2)
